Organism: Amazona guildingii. Proteins placed by automatic annotation (unreviewed entries).

Other members. Genes: Uba3 (AMAGUI_R06737, A0A7L0MNB0)

Pathway: protein neddylation (protein modification) in Amazona guildingii.
